NAD/NADP-NADH/NADPH cytosolic interconversion (yeast) in Minicystis rosea
Subsystem of Minicystis-rosea (paromita98/RECONSTRUCTION-OF-GENOME-SCALE-METABOLIC-MODEL), a genome-scale metabolic model of Minicystis rosea. It holds 19 reactions and 9 genes.

1. ATP:NAD+ 2'-phosphotransferase, EC 2.7.1.23
   ATP + NAD -> H+ + ADP + NADP  (cytosol)

2. ATP:NADH 2'-phosphotransferase, EC 2.7.1.86, 2.7.1.96
   ATP + NADH -> H+ + ADP + NADPH  (cytosol)
   Genes: NZ_CP016211_1_10196309_10197196 or NZ_CP016211_1_6526082_6526954

3. Isocitrate:NADP+ oxidoreductase (decarboxylating), EC 1.1.1.42
   NADP + Isocitrate -> CO2 + 2-Oxoglutarate + NADPH  (cytosol)
   Genes: NZ_CP016211_1_8034820_8033525

4. Acetaldehyde:NADP+ oxidoreductase, EC 1.2.1.4
   H2O + NADP + Acetaldehyde -> 2 H+ + NADPH + Acetate  (cytosol)
   Genes: NZ_CP016211_1_13020387_13018873 or NZ_CP016211_1_14442872_14441367 or NZ_CP016211_1_6728974_6727532

5. D-glucose-6-phosphate:NADP+ 1-oxidoreductase, EC 1.1.1.49
   NADP + D-glucose-6-phosphate <-> H+ + NADPH + 6-phospho-D-glucono-1-5-lactone  (cytosol)
   Genes: NZ_CP016211_1_5790268_5788778 or NZ_CP016211_1_7942891_7944231

6. beta-D-Glucose-6-phosphate:NADP+ 1-oxoreductase, EC 1.1.1.49
   NADP + beta-D-Glucose 6-phosphate <-> H+ + NADPH + 6-phospho-D-glucono-1-5-lactone  (cytosol)
   Genes: NZ_CP016211_1_5790268_5788778 or NZ_CP016211_1_7942891_7944231

7. D-glucose-6-phosphate:NADP+ 1-oxidoreductase, EC 1.1.1.49
   NADP + 6-O-phosphonato-alpha-D-glucopyranose <-> H+ + NADPH + 6-phospho-D-glucono-1-5-lactone  (cytosol)
   Genes: NZ_CP016211_1_5790268_5788778 or NZ_CP016211_1_7942891_7944231

8. Isocitrate:NADP+ oxidoreductase (decarboxylating), EC 1.1.1.42
   NADP + Isocitrate <-> H+ + NADPH + Oxalosuccinate  (cytosol)
   Genes: NZ_CP016211_1_8034820_8033525

9. oxalosuccinate carboxy-lyase (2-oxoglutarate-forming), EC 1.1.1.42
   H+ + Oxalosuccinate -> CO2 + 2-Oxoglutarate  (cytosol)
   Genes: NZ_CP016211_1_8034820_8033525

10. Isocitrate:NADP+ oxidoreductase, EC 1.1.1.42
   NADP + D-threo-Isocitric acid <-> H+ + NADPH + Oxalosuccinate  (cytosol)
   Genes: NZ_CP016211_1_8034820_8033525

11. Isocitrate:NADP+ oxidoreductase, EC 1.1.1.42
   NADP + D-erythro-Isocitric acid <-> H+ + NADPH + Oxalosuccinate  (cytosol)
   Genes: NZ_CP016211_1_8034820_8033525

12. 6-Oxohexanoate:NADP oxidoreductase, EC 1.2.1.4
   H2O + NADP + 6-Oxohexanoate <-> 2 H+ + NADPH + Adipate  (cytosol)
   Genes: NZ_CP016211_1_13020387_13018873 or NZ_CP016211_1_14442872_14441367 or NZ_CP016211_1_6728941_6727532

13. NAD kinase (GTP), EC 2.7.1.23
   NAD + GTP -> H+ + NADP + GDP  (cytosol)

14. NAD kinase (dATP), EC 2.7.1.23
   NAD + dATP -> H+ + NADP + dADP  (cytosol)

15. NAD kinase (dGTP), EC 2.7.1.23
   NAD + dGTP -> H+ + NADP + dGDP  (cytosol)

16. NAD kinase (dCTP), EC 2.7.1.23
   NAD + dCTP -> H+ + NADP + dCDP  (cytosol)

17. NAD kinase (dTTP), EC 2.7.1.23
   NAD + TTP -> H+ + NADP + dTDP  (cytosol)

18. Isocitrate:NADP+ oxidoreductase (decarboxylating), EC 1.1.1.42
   NADP + D-threo-Isocitric acid -> CO2 + 2-Oxoglutarate + NADPH  (cytosol)
   Genes: NZ_CP016211_1_8034820_8033525

19. Isocitrate:NADP+ oxidoreductase (decarboxylating), EC 1.1.1.42
   NADP + D-erythro-Isocitric acid -> CO2 + 2-Oxoglutarate + NADPH  (cytosol)
   Genes: NZ_CP016211_1_8034820_8033525

Genes: NZ_CP016211_1_10196309_10197196, NZ_CP016211_1_6526082_6526954, NZ_CP016211_1_8034820_8033525, NZ_CP016211_1_13020387_13018873, NZ_CP016211_1_14442872_14441367, NZ_CP016211_1_6728974_6727532, NZ_CP016211_1_5790268_5788778, NZ_CP016211_1_7942891_7944231, NZ_CP016211_1_6728941_6727532